Protoporphyrin-IX biosynthesis in Rhodovulum bhavnagarense

Class: Porphyrin-containing compound metabolism. Proteins placed by automatic annotation (unreviewed entries).

Sub-pathway: 5-aminolevulinate from glycine
Step 1 of 1: 5-aminolevulinate synthase (EC 2.3.1.37). Genes: EV663_10350 (A0A4R2RRS3)
  succinyl-CoA + glycine + H(+) = 5-aminolevulinate + CO2 + CoA [RHEA:12921]

Sub-pathway: coproporphyrinogen-III from 5-aminolevulinate
Step 1 of 4: porphobilinogen synthase (EC 4.2.1.24). Genes: EV663_10950 (A0A4R2RDG9)
  2 5-aminolevulinate = porphobilinogen + 2 H2O + H(+) [RHEA:24064]
Step 2 of 4: hydroxymethylbilane synthase (EC 2.5.1.61). Genes: hemC (EV663_102137, A0A4R2RH41)
  4 porphobilinogen + H2O = hydroxymethylbilane + 4 NH4(+) [RHEA:13185]
Step 4 of 4: uroporphyrinogen decarboxylase (EC 4.1.1.37). Genes: hemE (EV663_102136, A0A4R2RFD0)
  uroporphyrinogen III + 4 H(+) = coproporphyrinogen III + 4 CO2 [RHEA:19865]

Sub-pathway: protoporphyrinogen-IX from coproporphyrinogen-III (AdoMet route)
Step 1 of 1: coproporphyrinogen dehydrogenase (EC 1.3.98.3). Genes: EV663_108112 (A0A4R2RLX6)
  coproporphyrinogen III + 2 S-adenosyl-L-methionine = protoporphyrinogen IX + 2 5'-deoxyadenosine + 2 L-methionine + 2 CO2 [RHEA:15425]

Sub-pathway: protoporphyrin-IX from protoporphyrinogen-IX
Step 1 of 1. Genes: EV663_10679 (A0A4R2RCL2)
  protoporphyrinogen IX + 3 A = protoporphyrin IX + 3 AH2 [RHEA:62000]
